Organism: Durio zibethinus
Source: MapMan bin assignment (PLAZA 5.0)

E1 subcomplex (3):
Duzib192G0341, Duzib235G1429, Duzib138G1500

Dihydrolipoamide acetyltransferase component E2 (3):
Duzib251G0515, Duzib177G0720, Duzib248G1601

Dihydrolipoamide component E3 (2):
Duzib151G0666, Duzib212G0973

MapMan bin: Lipid metabolism > fatty acid biosynthesis > acetyl-CoA generation > plastidial pyruvate dehydrogenase complex
Identifier: 5.1.2.2
Parent bin: Lipid metabolism > fatty acid biosynthesis > acetyl-CoA generation
Child terms with annotated genes: Lipid metabolism > fatty acid biosynthesis > acetyl-CoA generation > plastidial pyruvate dehydrogenase complex > E1 pyruvate dehydrogenase subcomplex (3); Lipid metabolism > fatty acid biosynthesis > acetyl-CoA generation > plastidial pyruvate dehydrogenase complex > dihydrolipoamide acetyltransferase component E2 (3); Lipid metabolism > fatty acid biosynthesis > acetyl-CoA generation > plastidial pyruvate dehydrogenase complex > dihydrolipoamide dehydrogenase component E3 (2)
